Organism: Homo sapiens
Evidence: text mining, prediction, high-throughput screens or automatic expansion of pathway diagrams; not curated as such by hand

Text-mined or predicted regulation:
1. E2F4 (Transcription factor E2F4) regulates transcription of [this gene product] [HTRIdb, PAZAR, DoRothEA confidence D; PMID 17531812]
2. Transcription factors without a cited paper, each regulates transcription of [this gene product]: CEBPA, CTCF, ETS1, FOS, FOXA1, FOXP1, GATA2, GATA3, HNF4A, STAT1, TAL1, TFAP2C, VDR [PAZAR, DoRothEA confidence D]; EGR1 [ENCODE-proximal, PAZAR, DoRothEA confidence D]; FOXM1, MYBL2, NFATC1, STAT5A, ZBTB33 [ReMap, DoRothEA confidence D]; SP1 [ENCODE-proximal]

Target: NUCKS1
Identifier: Q9H1E3
Protein name: Nuclear ubiquitous casein and cyclin-dependent kinase substrate 1